Organism: Anthoceros agrestis
Source: MapMan bin assignment (PLAZA 5.0)

Genes assigned to this bin (1):
- AagrBONN_evm.TU.Sc2ySwM_228.1967

MapMan bin: Solute transport > channels > AMT family > ammonium transporter (AMT1)
Identifier: 24.3.4.1
Parent bin: Solute transport > channels > AMT family
